Organism: Flaviramulus basaltis. Proteins placed by automatic annotation (unreviewed entries).

Sub-pathway: UDP from UMP (UMPK route)
Step 1 of 1: UMP kinase (EC 2.7.4.22). Genes: pyrH (SAMN05428642_1011084, A0A1K2IE35)
  UMP + ATP = UDP + ADP [RHEA:24400]

Sub-pathway: CTP from UDP
Step 2 of 2: CTP synthase (glutamine hydrolyzing) (EC 6.3.4.2). Genes: pyrG (SAMN05428642_104271, A0A1K2IQK2)
  UTP + L-glutamine + ATP + H2O = CTP + L-glutamate + ADP + phosphate + 2 H(+) [RHEA:26426]
  UTP + NH4(+) + ATP = CTP + ADP + phosphate + 2 H(+) [RHEA:16597]
  L-glutamine + H2O = L-glutamate + NH4(+) [RHEA:15889]

Pathway: CTP biosynthesis via de novo pathway (pyrimidine metabolism) in Flaviramulus basaltis.
